Fructan biosynthesis

Organism: Nelumbo nucifera
Source: Plant Reactome R-NNU-1119360; GO: fructan biosynthetic process (GO:0010146)

Inferred computationally, by protein orthology, from the curated rice pathway; names of forms and residue numbers follow that pathway's proteins.

Part of: Carbohydrate metabolism

Steps:

1. sucrose+sucrose->1-kestotriose+beta-D-glucose
Reaction: 2 Suc => 1-kestotriose + beta-D-glucose
Location: cytosol
Catalysed by: Homologues of glycosyl hydrolases (LOC_OS02G01590.1), sucrose 1F-fructosyltransferase activity (EC 2.4.1.99)
Where:
  Suc = sucrose
  1-kestotriose = 1-kestose
  beta-D-glucose = D-glucopyranose
  Homologues of glycosyl hydrolases (LOC_OS02G01590.1) = any of NNU_18248-RA, NNU_14535-RA, NNU_14540-RA

Participating genes (3): NNU_14535-RA, NNU_14540-RA, NNU_18248-RA